One subsystem of AGORA2 Eggerthella lenta 19C, a genome-scale metabolic model of Eggerthella lenta 19C, version 2.01: 3 reactions and 6 genes.

1. Guanine Phosphoribosyltransferase, EC 2.4.2.22, 2.4.2.7, 2.4.2.8
   Guanine + 5-Phospho-alpha-D-ribose 1-diphosphate -> GMP + Diphosphate  (cytosol)
   Genes: Eggerthella_lenta_19C.CDS.2404_CDS or Eggerthella_lenta_19C.CDS.2404

2. Hypoxanthine Phosphoribosyltransferase (Hypoxanthine), EC 2.4.2.8
   Hypoxanthine + 5-Phospho-alpha-D-ribose 1-diphosphate -> IMP + Diphosphate  (cytosol)
   Genes: Eggerthella_lenta_19C.CDS.2404 or Eggerthella_lenta_19C.CDS.2404_CDS

3. uracil phosphoribosyltransferase, EC 2.4.2.9
   5-Phospho-alpha-D-ribose 1-diphosphate + uracil -> Diphosphate + UMP  (cytosol)
   Genes: (Eggerthella_lenta_19C.CDS.155_CDS or Eggerthella_lenta_19C.CDS.155) and (Eggerthella_lenta_19C.CDS.473 or Eggerthella_lenta_19C.CDS.155 or Eggerthella_lenta_19C.CDS.155_CDS or Eggerthella_lenta_19C.CDS.473_CDS)

Genes: Eggerthella_lenta_19C.CDS.2404_CDS, Eggerthella_lenta_19C.CDS.2404, Eggerthella_lenta_19C.CDS.155_CDS, Eggerthella_lenta_19C.CDS.155, Eggerthella_lenta_19C.CDS.473, Eggerthella_lenta_19C.CDS.473_CDS

Subsystem: Nucleotide salvage pathway